# Carbon fixation pathways in prokaryotes - Oceanobacillus oncorhynchi
KEGG pathway oon00720
Organism: Oceanobacillus oncorhynchi (Prokaryotes > Bacteria > Bacilli > Oceanobacillus)
Projected from a reference pathway through KEGG orthologs, so not all of it need apply to this organism.
Class: Metabolism > Energy metabolism

Phosphate acetyltransferase-acetate kinase pathway, acetyl-CoA => acetate (module M00579, complete in this genome)
1. Acetyl-CoA <=> Acetyl phosphate. Acetyl-CoA + Orthophosphate <=> CoA + Acetyl phosphate (R00230, EC 2.3.1.8). Catalysed by phosphate acetyltransferase: pta (NP440_20435).
2. Acetyl phosphate <=> Acetate. ATP + Acetate <=> ADP + Acetyl phosphate (R00315, EC 2.7.2.1). Catalysed by acetate kinase: NP440_15845.

Reductive citrate cycle (Arnon-Buchanan cycle) (module M00173, partly present)
1. Acetyl-CoA => Pyruvate. Reaction R01196 or R10866. No gene is listed for this step.
2. Pyruvate => Phosphoenolpyruvate. ATP + Pyruvate + Orthophosphate <=> AMP + Phosphoenolpyruvate + Diphosphate (R00206, EC 2.7.9.1). Catalysed by pyruvate, orthophosphate dikinase: ppdK (NP440_09820).
3. Phosphoenolpyruvate => Oxaloacetate. Reaction R00345. No gene is listed for this step.
  Alternative to steps 2-3: Pyruvate => Oxaloacetate. ATP + Pyruvate + HCO3- <=> ADP + Orthophosphate + Oxaloacetate (R00344, EC 6.4.1.1). Catalysed by pyruvate carboxylase: pyc (NP440_15460).
4. Oxaloacetate => (S)-Malate. (S)-Malate + NAD+ <=> Oxaloacetate + NADH + H+ (R00342, EC 1.1.1.37). Catalysed by malate dehydrogenase: mdh (NP440_15740).
5. (S)-Malate <=> Fumarate. (S)-Malate <=> Fumarate + H2O (R01082, EC 4.2.1.2). Catalysed by fumarate hydratase subunit alpha: NP440_17375; fumarate hydratase subunit beta: NP440_17370; fumarate hydratase, class II: fumC (NP440_13670).
6. Fumarate <=> Succinate. Quinone + Succinate <=> Hydroquinone + Fumarate (R02164, EC 1.3.5.1). Catalysed by succinate dehydrogenase flavoprotein subunit: sdhA (NP440_13005); succinate dehydrogenase iron-sulfur subunit: sdhB (NP440_13000); succinate dehydrogenase cytochrome b subunit: NP440_13010.
7. Succinate => Succinyl-CoA. ATP + Succinate + CoA <=> ADP + Orthophosphate + Succinyl-CoA (R00405, EC 6.2.1.5). Catalysed by succinyl-CoA synthetase alpha subunit: sucD (NP440_14890); succinyl-CoA synthetase beta subunit: sucC (NP440_14895).
8. Succinyl-CoA => 2-Oxoglutarate. Reaction R01197. No gene is listed for this step.
9. 2-Oxoglutarate => Isocitrate. Isocitrate + NADP+ <=> 2-Oxoglutarate + CO2 + NADPH + H+ (R00267, EC 1.1.1.42). Catalysed by isocitrate dehydrogenase: icd (NP440_15745).
10. Isocitrate => cis-Aconitate. Isocitrate <=> cis-Aconitate + H2O (R01900, EC 4.2.1.3). Catalysed by aconitate hydratase: acnA (NP440_10870), NP440_05875.
11. cis-Aconitate => Citrate. Citrate <=> cis-Aconitate + H2O (R01325, EC 4.2.1.3). Catalysed by aconitate hydratase: acnA, NP440_05875.
12. Citrate => (3S)-Citryl-CoA. Reaction R01322. No gene is listed for this step.
13. (3S)-Citryl-CoA => Oxaloacetate + Acetyl-CoA. Reaction R00354. No gene is listed for this step.

Further reactions
  Acetyl-CoA => Malonyl-CoA. ATP + Acetyl-CoA + HCO3- <=> ADP + Orthophosphate + Malonyl-CoA (R00742, EC 6.4.1.2). Catalysed by acetyl-CoA carboxylase, biotin carboxylase subunit: NP440_10940, accC (NP440_13820); acetyl-CoA carboxylase carboxyl transferase subunit alpha: accA (NP440_15775); acetyl-CoA carboxylase carboxyl transferase subunit beta: accD (NP440_15780); acetyl-CoA carboxylase biotin carboxyl carrier protein: NP440_10945, accB (NP440_13825).
  Acetoacetyl-CoA => Acetyl-CoA. 2 Acetyl-CoA <=> CoA + Acetoacetyl-CoA (R00238, EC 2.3.1.9). Catalysed by acetyl-CoA C-acetyltransferase: NP440_20350.
  10-Formyltetrahydrofolate => 5,10-Methenyltetrahydrofolate. 5,10-Methenyltetrahydrofolate + H2O <=> 10-Formyltetrahydrofolate + H+ (R01655, EC 3.5.4.9). Catalysed by methylenetetrahydrofolate dehydrogenase (NADP+) / methenyltetrahydrofolate cyclohydrolase: folD (NP440_13805).
  5,10-Methenyltetrahydrofolate => 5,10-Methylenetetrahydrofolate. 5,10-Methylenetetrahydrofolate + NADP+ <=> 5,10-Methenyltetrahydrofolate + NADPH (R01220, EC 1.5.1.5). Catalysed by methylenetetrahydrofolate dehydrogenase (NADP+) / methenyltetrahydrofolate cyclohydrolase: folD.
  Acetate => Acetyl-CoA. ATP + Acetate + CoA <=> AMP + Diphosphate + Acetyl-CoA (R00235, EC 6.2.1.1). Catalysed by acetyl-CoA synthetase: NP440_18405, acsA (NP440_00120).

Modules complete in this genome
  Phosphate acetyltransferase-acetate kinase pathway, acetyl-CoA => acetate (M00579)
